Phosphotransferase system (PTS) - Shewanella spartinae
KEGG pathway sspa02060
Organism: Shewanella spartinae (Prokaryotes > Bacteria > other Gammaproteobacteria > Shewanella)
Projected from a reference pathway through KEGG orthologs, so not all of it need apply to this organism.
Class: Environmental Information Processing > Membrane transport

[Interactions and regulation (reference wiring, genes placed by orthology)]
* ptsP activates K0I31_09635 [ptsH] by phosphorylation.
* K0I31_09635 [ptsH] activates the complex of crr + K0I31_13735 [ptsG] and crr by phosphorylation.
* The complex of crr + K0I31_13735 [ptsG] is linked to D-Glucose 6-phosphate (relation type not given).
* crr is linked to Maltose 6'-phosphate/D-Glucose 6-phosphate (relation type not given).
* crr is linked to Arbutin 6-phosphate/Salicin 6-phosphate/6-Phospho-beta-D-glucosyl-(1,4)-D-glucose (relation type not given).
* crr is linked to N-Acetylmuramic acid 6-phosphate (relation type not given).
* crr is linked to alpha,alpha'-Trehalose 6-phosphate (relation type not given).
* D-Glucose is linked to the complex of crr + K0I31_13735 [ptsG] (relation type not given).
* Maltose/D-Glucose is linked to crr (relation type not given).
* ptsP activates K0I31_17135 [ptsO] by phosphorylation.
* K0I31_17135 [ptsO] activates ptsN by phosphorylation.
* Arbutin/Salicin/Cellobiose is linked to crr (relation type not given).
* Nitrogen is linked to ptsN (relation type not given).
* alpha,alpha-Trehalose is linked to crr (relation type not given).
* N-Acetylmuramate is linked to crr (relation type not given).

[Genes]
* ptsP (K0I31_09630): phosphoenolpyruvate--protein phosphotransferase [K08483; EC 2.7.3.9]
* K0I31_09635: HPr family phosphocarrier protein [K02784]
* crr (K0I31_09625): PTS glucose transporter subunit IIA [K02777; EC 2.7.1.-]
* K0I31_13735: PTS transporter subunit EIIC [K02779; EC 2.7.1.199]
* ptsP (K0I31_05240): phosphoenolpyruvate--protein phosphotransferase [K08484; EC 2.7.3.9]
* K0I31_17135: HPr family phosphocarrier protein [K08485]
* ptsN (K0I31_17125): PTS IIA-like nitrogen regulatory protein PtsN [K02806; EC 2.7.1.-]
